# Rsa1.0_00921.1_g00013.1 targets

Organism: Raphanus sativus
Source: PlantRegMap
Method: promoter motif matches that lie in conserved elements or pass the FunTFBS conservation filter

Targets with a functional binding site (FunTFBS) (78):
Rsa1.0_00748.1_g00012.1, Rsa1.0_00278.1_g00017.1, Rsa1.0_00017.1_g00142.1, Rsa1.0_03821.1_g00002.1, Rsa1.0_05123.1_g00003.1, Rsa1.0_02260.1_g00005.1, Rsa1.0_00574.1_g00001.1, Rsa1.0_02485.1_g00003.1, Rsa1.0_00603.1_g00009.1, Rsa1.0_03590.1_g00006.1, Rsa1.0_02225.1_g00004.1, Rsa1.0_00224.1_g00011.1, Rsa1.0_00529.1_g00009.1, Rsa1.0_01446.1_g00003.1, Rsa1.0_00464.1_g00013.1, Rsa1.0_00005.1_g00021.1, Rsa1.0_02730.1_g00004.1, Rsa1.0_00658.1_g00003.1, Rsa1.0_00198.1_g00043.1, Rsa1.0_00524.1_g00009.1, Rsa1.0_01352.1_g00010.1, Rsa1.0_04151.1_g00001.1, Rsa1.0_00284.1_g00004.1, Rsa1.0_00186.1_g00021.1, Rsa1.0_00250.1_g00023.1,
Rsa1.0_02588.1_g00005.1, Rsa1.0_01423.1_g00003.1, Rsa1.0_00305.1_g00025.1, Rsa1.0_00073.1_g00037.1, Rsa1.0_00575.1_g00007.1, Rsa1.0_00176.1_g00013.1, Rsa1.0_00121.1_g00001.1, Rsa1.0_02588.1_g00006.1, Rsa1.0_04560.1_g00003.1, Rsa1.0_06885.1_g00001.1, Rsa1.0_00190.1_g00027.1, Rsa1.0_00979.1_g00011.1, Rsa1.0_05134.1_g00005.1, Rsa1.0_04632.1_g00003.1, Rsa1.0_01080.1_g00003.1, Rsa1.0_02609.1_g00002.1, Rsa1.0_00041.1_g00015.1, Rsa1.0_00674.1_g00003.1, Rsa1.0_01363.1_g00002.1, Rsa1.0_00683.1_g00008.1, Rsa1.0_03852.1_g00002.1, Rsa1.0_00789.1_g00007.1, Rsa1.0_01249.1_g00009.1, Rsa1.0_01078.1_g00006.1, Rsa1.0_02260.1_g00004.1,
Rsa1.0_06340.1_g00002.1, Rsa1.0_05040.1_g00003.1, Rsa1.0_00372.1_g00001.1, Rsa1.0_00339.1_g00027.1, Rsa1.0_01896.1_g00012.1, Rsa1.0_01391.1_g00003.1, Rsa1.0_00111.1_g00014.1, Rsa1.0_00017.1_g00053.1, Rsa1.0_04825.1_g00002.1, Rsa1.0_00778.1_g00015.1, Rsa1.0_00486.1_g00002.1, Rsa1.0_00018.1_g00034.1, Rsa1.0_00951.1_g00018.1, Rsa1.0_01276.1_g00001.1, Rsa1.0_00524.1_g00010.1, Rsa1.0_03321.1_g00002.1, Rsa1.0_02605.1_g00001.1, Rsa1.0_00336.1_g00036.1, Rsa1.0_02832.1_g00002.1, Rsa1.0_00839.1_g00012.1, Rsa1.0_00362.1_g00011.1, Rsa1.0_00116.1_g00004.1, Rsa1.0_00284.1_g00005.1, Rsa1.0_01027.1_g00010.1, Rsa1.0_05641.1_g00001.1,
Rsa1.0_00087.1_g00114.1, Rsa1.0_00963.1_g00007.1, Rsa1.0_02648.1_g00005.1

Targets with a motif in a conserved element (276):
Rsa1.0_00001.1_g00008.1, Rsa1.0_00004.1_g00024.1, Rsa1.0_00004.1_g00028.1, Rsa1.0_00005.1_g00058.1, Rsa1.0_00006.1_g00045.1, Rsa1.0_00012.1_g00010.1, Rsa1.0_00015.1_g00004.1, Rsa1.0_00015.1_g00065.1, Rsa1.0_00016.1_g00050.1, Rsa1.0_00016.1_g00051.1, Rsa1.0_00016.1_g00078.1, Rsa1.0_00017.1_g00126.1, Rsa1.0_00017.1_g00151.1, Rsa1.0_00027.1_g00041.1, Rsa1.0_00033.1_g00036.1, Rsa1.0_00034.1_g00023.1, Rsa1.0_00034.1_g00033.1, Rsa1.0_00034.1_g00038.1, Rsa1.0_00034.1_g00043.1, Rsa1.0_00036.1_g00033.1, Rsa1.0_00036.1_g00034.1, Rsa1.0_00037.1_g00039.1, Rsa1.0_00040.1_g00013.1, Rsa1.0_00040.1_g00055.1, Rsa1.0_00041.1_g00001.1,
Rsa1.0_00050.1_g00001.1, Rsa1.0_00051.1_g00007.1, Rsa1.0_00051.1_g00022.1, Rsa1.0_00053.1_g00043.1, Rsa1.0_00055.1_g00004.1, Rsa1.0_00055.1_g00019.1, Rsa1.0_00055.1_g00023.1, Rsa1.0_00056.1_g00004.1, Rsa1.0_00056.1_g00024.1, Rsa1.0_00064.1_g00026.1, Rsa1.0_00073.1_g00016.1, Rsa1.0_00077.1_g00004.1, Rsa1.0_00077.1_g00032.1, Rsa1.0_00087.1_g00063.1, Rsa1.0_00087.1_g00107.1, Rsa1.0_00104.1_g00007.1, Rsa1.0_00107.1_g00030.1, Rsa1.0_00113.1_g00020.1, Rsa1.0_00113.1_g00023.1, Rsa1.0_00116.1_g00043.1, Rsa1.0_00119.1_g00024.1, Rsa1.0_00121.1_g00016.1, Rsa1.0_00121.1_g00017.1, Rsa1.0_00125.1_g00016.1, Rsa1.0_00130.1_g00023.1,
Rsa1.0_00131.1_g00044.1, Rsa1.0_00131.1_g00056.1, Rsa1.0_00142.1_g00004.1, Rsa1.0_00145.1_g00003.1, Rsa1.0_00146.1_g00010.1, Rsa1.0_00150.1_g00017.1, Rsa1.0_00153.1_g00028.1, Rsa1.0_00163.1_g00014.1, Rsa1.0_00163.1_g00015.1, Rsa1.0_00166.1_g00009.1, Rsa1.0_00179.1_g00014.1, Rsa1.0_00179.1_g00016.1, Rsa1.0_00179.1_g00056.1, Rsa1.0_00193.1_g00015.1, Rsa1.0_00195.1_g00022.1, Rsa1.0_00202.1_g00001.1, Rsa1.0_00204.1_g00007.1, Rsa1.0_00212.1_g00011.1, Rsa1.0_00220.1_g00003.1, Rsa1.0_00221.1_g00028.1, Rsa1.0_00224.1_g00007.1, Rsa1.0_00224.1_g00045.1, Rsa1.0_00228.1_g00008.1, Rsa1.0_00228.1_g00018.1, Rsa1.0_00236.1_g00020.1,
Rsa1.0_00247.1_g00003.1, Rsa1.0_00247.1_g00013.1, Rsa1.0_00252.1_g00018.1, Rsa1.0_00254.1_g00014.1, Rsa1.0_00254.1_g00019.1, Rsa1.0_00262.1_g00023.1, Rsa1.0_00266.1_g00012.1, Rsa1.0_00269.1_g00017.1, Rsa1.0_00278.1_g00024.1, Rsa1.0_00281.1_g00019.1, Rsa1.0_00289.1_g00008.1, Rsa1.0_00294.1_g00023.1, Rsa1.0_00294.1_g00024.1, Rsa1.0_00302.1_g00006.1, Rsa1.0_00303.1_g00007.1, Rsa1.0_00316.1_g00014.1, Rsa1.0_00323.1_g00014.1, Rsa1.0_00339.1_g00025.1, Rsa1.0_00371.1_g00003.1, Rsa1.0_00381.1_g00011.1, Rsa1.0_00386.1_g00015.1, Rsa1.0_00389.1_g00004.1, Rsa1.0_00420.1_g00010.1, Rsa1.0_00449.1_g00015.1, Rsa1.0_00456.1_g00005.1,
Rsa1.0_00457.1_g00030.1, Rsa1.0_00457.1_g00031.1, Rsa1.0_00460.1_g00004.1, Rsa1.0_00463.1_g00011.1, Rsa1.0_00481.1_g00003.1, Rsa1.0_00483.1_g00003.1, Rsa1.0_00484.1_g00014.1, Rsa1.0_00490.1_g00007.1, Rsa1.0_00497.1_g00012.1, Rsa1.0_00497.1_g00013.1, Rsa1.0_00507.1_g00003.1, Rsa1.0_00522.1_g00014.1, Rsa1.0_00523.1_g00013.1, Rsa1.0_00526.1_g00008.1, Rsa1.0_00539.1_g00010.1, Rsa1.0_00547.1_g00005.1, Rsa1.0_00570.1_g00008.1, Rsa1.0_00578.1_g00004.1, Rsa1.0_00618.1_g00007.1, Rsa1.0_00627.1_g00003.1, Rsa1.0_00653.1_g00004.1, Rsa1.0_00653.1_g00005.1, Rsa1.0_00656.1_g00005.1, Rsa1.0_00670.1_g00003.1, Rsa1.0_00670.1_g00005.1,
Rsa1.0_00718.1_g00012.1, Rsa1.0_00737.1_g00005.1, Rsa1.0_00747.1_g00002.1, Rsa1.0_00762.1_g00007.1, Rsa1.0_00773.1_g00015.1, Rsa1.0_00784.1_g00009.1, Rsa1.0_00784.1_g00010.1, Rsa1.0_00812.1_g00006.1, Rsa1.0_00812.1_g00007.1, Rsa1.0_00831.1_g00013.1, Rsa1.0_00833.1_g00005.1, Rsa1.0_00853.1_g00008.1, Rsa1.0_00859.1_g00001.1, Rsa1.0_00886.1_g00014.1, Rsa1.0_00913.1_g00005.1, Rsa1.0_00939.1_g00006.1, Rsa1.0_00944.1_g00004.1, Rsa1.0_00949.1_g00006.1, Rsa1.0_00966.1_g00007.1, Rsa1.0_00978.1_g00004.1, Rsa1.0_01016.1_g00009.1, Rsa1.0_01031.1_g00007.1, Rsa1.0_01034.1_g00008.1, Rsa1.0_01052.1_g00005.1, Rsa1.0_01073.1_g00003.1,
Rsa1.0_01086.1_g00002.1, Rsa1.0_01088.1_g00007.1, Rsa1.0_01090.1_g00009.1, Rsa1.0_01094.1_g00012.1, Rsa1.0_01119.1_g00008.1, Rsa1.0_01137.1_g00004.1, Rsa1.0_01172.1_g00004.1, Rsa1.0_01179.1_g00005.1, Rsa1.0_01185.1_g00006.1, Rsa1.0_01198.1_g00003.1, Rsa1.0_01282.1_g00010.1, Rsa1.0_01326.1_g00007.1, Rsa1.0_01335.1_g00002.1, Rsa1.0_01340.1_g00005.1, Rsa1.0_01413.1_g00010.1, Rsa1.0_01413.1_g00011.1, Rsa1.0_01451.1_g00006.1, Rsa1.0_01466.1_g00006.1, Rsa1.0_01473.1_g00007.1, Rsa1.0_01492.1_g00001.1, Rsa1.0_01544.1_g00001.1, Rsa1.0_01545.1_g00009.1, Rsa1.0_01552.1_g00004.1, Rsa1.0_01569.1_g00001.1, Rsa1.0_01572.1_g00001.1,
Rsa1.0_01585.1_g00005.1, Rsa1.0_01632.1_g00013.1, Rsa1.0_01649.1_g00004.1, Rsa1.0_01728.1_g00002.1, Rsa1.0_01768.1_g00011.1, Rsa1.0_01799.1_g00008.1, Rsa1.0_01929.1_g00004.1, Rsa1.0_01955.1_g00003.1, Rsa1.0_01955.1_g00009.1, Rsa1.0_01964.1_g00004.1, Rsa1.0_01964.1_g00006.1, Rsa1.0_01996.1_g00003.1, Rsa1.0_01996.1_g00004.1, Rsa1.0_02071.1_g00004.1, Rsa1.0_02128.1_g00004.1, Rsa1.0_02129.1_g00001.1, Rsa1.0_02174.1_g00005.1, Rsa1.0_02221.1_g00001.1, Rsa1.0_02221.1_g00005.1, Rsa1.0_02254.1_g00005.1, Rsa1.0_02295.1_g00008.1, Rsa1.0_02348.1_g00002.1, Rsa1.0_02349.1_g00005.1, Rsa1.0_02432.1_g00003.1, Rsa1.0_02445.1_g00001.1,
Rsa1.0_02449.1_g00006.1, Rsa1.0_02463.1_g00003.1, Rsa1.0_02522.1_g00004.1, Rsa1.0_02551.1_g00003.1, Rsa1.0_02559.1_g00004.1, Rsa1.0_02663.1_g00003.1, Rsa1.0_02672.1_g00004.1, Rsa1.0_02698.1_g00001.1, Rsa1.0_02794.1_g00004.1, Rsa1.0_02884.1_g00002.1, Rsa1.0_02945.1_g00003.1, Rsa1.0_02946.1_g00002.1, Rsa1.0_02946.1_g00003.1, Rsa1.0_02949.1_g00004.1, Rsa1.0_03031.1_g00001.1, Rsa1.0_03037.1_g00009.1, Rsa1.0_03093.1_g00004.1, Rsa1.0_03133.1_g00004.1, Rsa1.0_03138.1_g00003.1, Rsa1.0_03160.1_g00005.1, Rsa1.0_03325.1_g00001.1, Rsa1.0_03325.1_g00004.1, Rsa1.0_03327.1_g00005.1, Rsa1.0_03407.1_g00001.1, Rsa1.0_03414.1_g00005.1,
Rsa1.0_03433.1_g00002.1, Rsa1.0_03469.1_g00003.1, Rsa1.0_03494.1_g00004.1, Rsa1.0_03605.1_g00001.1, Rsa1.0_03623.1_g00005.1, Rsa1.0_03649.1_g00003.1, Rsa1.0_03795.1_g00004.1, Rsa1.0_03795.1_g00005.1, Rsa1.0_03843.1_g00005.1, Rsa1.0_03869.1_g00001.1, Rsa1.0_03944.1_g00003.1, Rsa1.0_03964.1_g00004.1, Rsa1.0_03981.1_g00001.1, Rsa1.0_04065.1_g00001.1, Rsa1.0_04110.1_g00003.1, Rsa1.0_04207.1_g00002.1, Rsa1.0_04281.1_g00003.1, Rsa1.0_04318.1_g00002.1, Rsa1.0_04515.1_g00002.1, Rsa1.0_04682.1_g00004.1, Rsa1.0_04778.1_g00002.1, Rsa1.0_04785.1_g00001.1, Rsa1.0_04850.1_g00003.1, Rsa1.0_04873.1_g00004.1, Rsa1.0_04893.1_g00003.1,
Rsa1.0_04938.1_g00001.1, Rsa1.0_04940.1_g00004.1, Rsa1.0_04984.1_g00004.1, Rsa1.0_05041.1_g00002.1, Rsa1.0_05082.1_g00003.1, Rsa1.0_05087.1_g00001.1, Rsa1.0_05117.1_g00002.1, Rsa1.0_05181.1_g00001.1, Rsa1.0_05233.1_g00003.1, Rsa1.0_05346.1_g00003.1, Rsa1.0_05572.1_g00002.1, Rsa1.0_05596.1_g00004.1, Rsa1.0_05596.1_g00005.1, Rsa1.0_05687.1_g00002.1, Rsa1.0_05793.1_g00003.1, Rsa1.0_05909.1_g00002.1, Rsa1.0_05982.1_g00002.1, Rsa1.0_06013.1_g00002.1, Rsa1.0_06049.1_g00001.1, Rsa1.0_06113.1_g00004.1, Rsa1.0_06113.1_g00005.1, Rsa1.0_06136.1_g00002.1, Rsa1.0_06160.1_g00001.1, Rsa1.0_06575.1_g00003.1, Rsa1.0_06652.1_g00001.1,
Rsa1.0_06663.1_g00003.1
